A KEGG organism pathway
Organism: Quercus suber (cork oak) (Eukaryotes > Plants > Eudicots > Beech family)
Genes are placed on KEGG's reference pathway by orthology. The organism may not use every step.

Reactions:
  Plastoquinol + Oxidized plastocyanin => Plastoquinone + Reduced plastocyanin. Plastoquinol + 2 Oxidized plastocyanin + 2 H+ <=> Plastoquinone + 2 Reduced plastocyanin + 4 H+ (R03817, EC 7.1.1.6). Catalysed by cytochrome b6-f complex iron-sulfur subunit: 111995094.

Other genes on the map:
  112038044: oxygen-evolving enhancer protein 1, chloroplastic [K02716]
  112016455: psbP-like protein 1, chloroplastic isoform X1 [K02717]
  112005018: oxygen-evolving enhancer protein 2, chloroplastic [K02717]
  111997066: photosynthetic NDH subunit of lumenal location 3, chloroplastic-like isoform X1 [K08901]
  112027381: photosynthetic NDH subunit of lumenal location 3, chloroplastic [K08901]
  112034093: oxygen-evolving enhancer protein 3-2, chloroplastic-like [K08901]
  112005575: photosynthetic NDH subunit of lumenal location 2, chloroplastic [K08901]
  112027278: photosystem II 10 kDa polypeptide, chloroplastic [K03541]
  112007589: photosystem II reaction center W protein, chloroplastic [K02721]
  112037353: photosystem II reaction center W protein, chloroplastic-like [K02721]
  112037377: photosystem II reaction center W protein, chloroplastic-like [K02721]
  112015924: photosystem II core complex proteins psbY, chloroplastic [K02723]
  111998616: photosystem II repair protein PSB27-H1, chloroplastic [K08902]
  112012355: photosystem II reaction center PSB28 protein, chloroplastic [K08903]
  112037411: photosystem I reaction center subunit II, chloroplastic-like [K02692]
  111997742: photosystem I reaction center subunit IV A, chloroplastic-like [K02693]
  112008241: photosystem I reaction center subunit IV A, chloroplastic-like [K02693]
  111997160: photosystem I reaction center subunit III, chloroplastic [K02694]
  111998437: photosystem I reaction center subunit V, chloroplastic [K08905]
  112021169: photosystem I reaction center subunit VI, chloroplastic-like [K02695]
  112031874: photosystem I reaction center subunit psaK, chloroplastic [K02698]
  112012566: photosystem I reaction center subunit XI, chloroplastic [K02699]
  111999108: photosystem I reaction center subunit N, chloroplastic [K02701]
  111993935: photosystem I subunit O isoform X1 [K14332]
  112004456: plastocyanin [K02638]
  112017876: uncharacterized protein LOC112017876 [K02639]
  112009045: ferredoxin [K02639]
  112022963: ferredoxin, root R-B2-like [K02639]
  112025371: ferredoxin, root R-B1-like [K02639]
  112016083: ferredoxin--NADP reductase, leaf isozyme, chloroplastic-like [K02641; EC 1.18.1.2]
  112031481: ferredoxin--NADP reductase, root isozyme, chloroplastic [K02641; EC 1.18.1.2]
  112033405: ferredoxin--NADP reductase, leaf isozyme, chloroplastic [K02641; EC 1.18.1.2]
  112005344: cytochrome c6, chloroplastic-like isoform X1 [K08906]
  112035568: cytochrome c6, chloroplastic-like isoform X1 [K08906]
  111999498: ATP synthase gamma chain, chloroplastic [K02115]
  112000322: ATP synthase gamma chain, chloroplastic-like [K02115]
  112006438: ATP synthase delta chain, chloroplastic [K02113]
  111983242: ATP synthase delta chain, chloroplastic [K02113]
  111986637: ATP synthase subunit b', chloroplastic-like [K02109]
  111986526: ATP synthase subunit b', chloroplastic-like [K02109]

The pathway described above: Photosynthesis - Quercus suber (cork oak)
KEGG pathway qsu00195
Class: Metabolism > Energy metabolism
